Protoporphyrin-IX biosynthesis in Bradyrhizobium valentinum

Class: Porphyrin-containing compound metabolism. Proteins placed by automatic annotation (unreviewed entries).

Sub-pathway: 5-aminolevulinate from glycine
Step 1 of 1: 5-aminolevulinate synthase (EC 2.3.1.37). Genes: CP49_23220 (A0A0R3KYK3), CP49_10015 (A0A0R3LCE5)
  succinyl-CoA + glycine + H(+) = 5-aminolevulinate + CO2 + CoA [RHEA:12921]

Sub-pathway: coproporphyrinogen-III from 5-aminolevulinate
Step 1 of 4: porphobilinogen synthase (EC 4.2.1.24). Genes: CP49_06295 (A0A0R3M3K4)
  2 5-aminolevulinate = porphobilinogen + 2 H2O + H(+) [RHEA:24064]
Step 2 of 4: hydroxymethylbilane synthase (EC 2.5.1.61). Genes: CP49_14355 (A0A0R3KNM4)
  4 porphobilinogen + H2O = hydroxymethylbilane + 4 NH4(+) [RHEA:13185]
Step 3 of 4: uroporphyrinogen-III synthase (EC 4.2.1.75). Genes: CP49_39790 (A0A0R3LFA4)
  hydroxymethylbilane = uroporphyrinogen III + H2O [RHEA:18965]
Step 4 of 4: uroporphyrinogen decarboxylase (EC 4.1.1.37). Genes: hemE (CP49_33805, A0A0R3LKA0)
  uroporphyrinogen III + 4 H(+) = coproporphyrinogen III + 4 CO2 [RHEA:19865]

Sub-pathway: protoporphyrinogen-IX from coproporphyrinogen-III (O2 route)
Step 1 of 1: coproporphyrinogen oxidase (EC 1.3.3.3). Genes: hemF (CP49_24790, A0A0R3LM26)
  coproporphyrinogen III + O2 + 2 H(+) = protoporphyrinogen IX + 2 CO2 + 2 H2O [RHEA:18257]

Sub-pathway: protoporphyrin-IX from protoporphyrinogen-IX
Step 1 of 1. Genes: CP49_25460 (A0A0R3KWB1)
  protoporphyrinogen IX + 3 A = protoporphyrin IX + 3 AH2 [RHEA:62000]
